Organism: Cucumis sativus L.
Source: MapMan bin assignment (PLAZA 5.0)

Genes assigned to this bin (1):
- CsaV3_1G037300

MapMan bin: Amino acid metabolism > degradation > branched-chain amino acid > isoleucine > 3-hydroxypropionate dehydrogenase
Identifier: 4.2.7.7.1
Parent bin: Amino acid metabolism > degradation > branched-chain amino acid > isoleucine
